Biotin metabolism in Mycolicibacterium senegalense
Subsystem of 451644.16 (emmamglass/ProbioticsAndWomensHealth), a genome-scale metabolic model of Mycolicibacterium senegalense. It holds 7 reactions and 12 genes.
The model file names no subsystems; reactions are grouped by the subsystem or pathway that their identifiers have in BiGG, VMH, KEGG or MetaCyc, so a group may be only a fragment of its pathway.
The model names genes by KEGG entries, such as mdx:BTO20_26110. These are probably homologs, not this organism's own genes.

1. Biotin:CoA ligase (AMP-forming), EC 6.2.1.11, 6.3.4.10, 6.3.4.11
   BIOT + ATP → Biotinyl-5-AMP + PPi  (cytosol)
   Genes: mdx:BTO20_26110 or dvu:DVU2557

2. Biotinyl-5'-AMP:apo-[carboxylase] ligase (AMP-forming), EC 6.3.4.10, 6.3.4.11, 6.3.4.15
   Apo-[carboxylase] + Biotinyl-5-AMP ⇌ Holo-[carboxylase] + AMP + 2 H+  (cytosol)
   Genes: mdx:BTO20_26110 or dvu:DVU2557

3. S-Adenosyl-L-Methionine:Malonyl-Coa O-Methyltransferase, EC 2.1.1.197
   Malonyl-CoA + S-Adenosyl-L-methionine ⇌ Malonyl-CoA methyl ester + S-Adenosyl-homocysteine  (cytosol)
   Genes: afw:Anae109_3856 or apel:CA267_002840 or sbd:ATN00_08685 or asr:WL1483_2156 or kpd:CW740_09975

4. Pimelyl-[Acyl-Carrier Protein] Methyl Ester Hydrolase, EC 3.1.1.85
   O-[S-(6-methoxycarbonylhexanoyl)pantetheine-4'-phosphoryl]-L-serine(1-) residue + H2O ⇌ 7-Hydroxy-7-oxoheptanoyl-[acyl-carrier protein] + Methanol  (cytosol)
   Genes: gsu:GSU2628

5. 6-Carboxyhexanoyl-Coa:L-Alanine C-Carboxyhexanoyltransferase (Decarboxylating), EC 2.3.1.47
   L-Alanine + H+ + Pimeloyl-CoA ⇌ 8-Amino-7-oxononanoate + CoA + CO2  (cytosol)
   Genes: myv:G155_14560

6. 7,8-diaminonanoate transaminase, EC 2.6.1.62
   S-Adenosyl-L-methionine + 8-Amino-7-oxononanoate ⇌ 7-8-Diaminononanoate + S-Adenosyl-4-methylthio-2-oxobutanoate  (cytosol)
   Genes: myv:G155_14555

7. 7,8-Diaminononanoate:carbon-dioxide cyclo-ligase, EC 6.3.3.3
   ATP + CO2 + 7-8-Diaminononanoate → Dethiobiotin + ADP + Phosphate + 3 H+  (cytosol)
   Genes: sgl:SG1466 or myv:G155_14565